One subsystem of Gut microbiome atlas model msp_1407, a genome-scale metabolic model of unclassified Lachnospiraceae (metagenomic species pangenome msp_1407): 15 reactions.
The model file names no subsystems; reactions are grouped by the subsystem or pathway that their identifiers have in BiGG, VMH, KEGG or MetaCyc, so a group may be only a fragment of its pathway.

1. L-Glutamate:NADP+ oxidoreductase (deaminating), EC 1.4.1.3, 1.4.1.4
   NADPH + NH3 + 2-Oxoglutarate + H+ → H2O + NADP + L-Glutamate  (cytosol)

2. L-Glutamate:ammonia ligase (ADP-forming), EC 6.3.1.2
   ATP + NH3 + L-Glutamate → ADP + Phosphate + L-Glutamine + H+  (cytosol)

3. L-Glutamate:NADP+ oxidoreductase (transaminating), EC 1.4.1.13
   NADPH + 2-Oxoglutarate + L-Glutamine + H+ → NADP + 2 L-Glutamate  (cytosol)

4. L-Glutamate 1-carboxy-lyase, EC 4.1.1.15, 4.1.1.19
   L-Glutamate + H+ → CO2 + GABA  (cytosol)

5. 4-Aminobutanoate:2-oxoglutarate aminotransferase, EC 2.6.1.19
   2-Oxoglutarate + GABA ⇌ L-Glutamate + 4-Oxobutanoate  (cytosol)

6. L-Aspartate:2-oxoglutarate aminotransferase, EC 2.6.1.1
   2-Oxoglutarate + L-Aspartate ⇌ L-Glutamate + Oxaloacetate  (cytosol)

7. Succinate-semialdehyde:NAD+ oxidoreductase, EC 1.2.1.16, 1.2.1.24
   H2O + NAD + 4-Oxobutanoate → NADH + Succinate + 2 H+  (cytosol)

8. Succinate-semialdehyde:NADP+ oxidoreductase, EC 1.2.1.16
   H2O + NADP + 4-Oxobutanoate → NADPH + Succinate + 2 H+  (cytosol)

9. L-Glutamine amidohydrolase, EC 3.5.1.2, 3.5.1.38, 6.3.5.5
   H2O + L-Glutamine → NH3 + L-Glutamate  (cytosol)

10. L-aspartate:L-glutamine amido-ligase (AMP-forming), EC 6.3.5.4
   H2O + ATP + L-Aspartate + L-Glutamine → PPi + AMP + L-Glutamate + L-Asparagine  (cytosol)

11. L-Glutamine:D-fructose-6-phosphate aminotransferase (hexose, EC 2.6.1.16
   L-Glutamine + D-fructose-6-phosphate → L-Glutamate + D-Glucosamine phosphate  (cytosol)

12. L-Aspartic acid:oxygen oxidoreductase (deaminating), EC 1.4.3.2, 1.4.3.16
   H2O + O2 + L-Aspartate → NH3 + H2O2 + Oxaloacetate  (cytosol)

13. L-Aspartate:ammonia ligase (AMP-forming), EC 6.3.1.1
   ATP + NH3 + L-Aspartate → PPi + AMP + L-Asparagine  (cytosol)

14. L-Citrulline:L-aspartate ligase (AMP-forming), EC 6.3.4.5
   ATP + L-Aspartate + Citrulline ⇌ PPi + AMP + L-Argininosuccinate  (cytosol)

15. N-(L-Argininosuccinate) arginie-lyase, EC 4.3.2.1
   L-Argininosuccinate → L-Arginine + Fumarate  (cytosol)

Subsystem: Alanine, aspartate and glutamate metabolism